Organism: Galdieria sulphuraria
Source: MapMan bin assignment (Mercator4 X4, Ensembl Plants 39)

Genes assigned to this bin (1):
- Gasu_04230 (MFS transporter, SP family, sugar:H+ symporter)

MapMan bin: Solute transport > carrier-mediated transport > MFS superfamily > SP family > hexose transporter (VGT-type)
Identifier: 24.2.2.1.2
Parent bin: Solute transport > carrier-mediated transport > MFS superfamily > SP family
